Putrescine degradation in Chiloscyllium punctatum

Class: Amine and polyamine degradation. Proteins placed by automatic annotation (unreviewed entries).

Sub-pathway: N-acetylputrescine from putrescine
Step 1 of 1: diamine N-acetyltransferase (EC 2.3.1.57). Genes: chiPu_0015037 (A0A401T1L2)
  an alkane-alpha,omega-diamine + acetyl-CoA = an N-acetylalkane-alpha,omega-diamine + CoA + H(+) [RHEA:11116]
  spermine + acetyl-CoA = N(1)-acetylspermine + CoA + H(+) [RHEA:33099]
  spermidine + acetyl-CoA = N(1)-acetylspermidine + CoA + H(+) [RHEA:28150]
